alpha-Linolenic acid metabolism - Nonomuraea phyllanthi
KEGG pathway now00592
Organism: Nonomuraea phyllanthi (Prokaryotes > Bacteria > Actinomycetota > Nonomuraea)
Projected from a reference pathway through KEGG orthologs, so not all of it need apply to this organism.
Class: Metabolism > Lipid metabolism

Reactions:
3-Oxo-OPC8-CoA => OPC6-CoA. OPC6-CoA + Acetyl-CoA <=> CoA + 3-Oxo-OPC8-CoA (R07891, EC 2.3.1.16). Catalysed by acetyl-CoA acyltransferase: GBF35_04570, GBF35_36935, GBF35_43235.
3-Oxo-OPC6-CoA => OPC4-CoA. OPC4-CoA + Acetyl-CoA <=> CoA + 3-Oxo-OPC6-CoA (R07895, EC 2.3.1.16). Catalysed by acetyl-CoA acyltransferase: GBF35_04570, GBF35_36935, GBF35_43235.
3-Oxo-OPC4-CoA => (+)-7-Isojasmonic acid CoA. (+)-7-Isojasmonic acid CoA + Acetyl-CoA <=> CoA + 3-Oxo-OPC4-CoA (R07899, EC 2.3.1.16). Catalysed by acetyl-CoA acyltransferase: GBF35_04570, GBF35_36935, GBF35_43235.
